phaeogem Hapterophycus canaliculatus MALE: reductive TCA cycle II
Organism: Hapterophycus canaliculatus
4 reactions and 36 genes.

1. (S)-Malate hydro-lyase
   (S)-malate ⇌ fumarate + H2O  (cytosol)
   Genes: (H_canaliculatus_M_contigs27522_1_1) or (H_canaliculatus_M_contigs9165_1_1 and H_canaliculatus_M_contigs9165_2_1 and H_canaliculatus_M_contigs47635_1_1) or (H_canaliculatus_M_contigs872_5_1) or (H_canaliculatus_M_contigs2542_1_1) or (H_canaliculatus_M_contigs9165_2_1 and H_canaliculatus_M_contigs47635_1_1) or (H_canaliculatus_M_contigs27085_1_1 and H_canaliculatus_M_contigs27522_1_1) or (H_canaliculatus_M_contigs9165_2_1 and H_canaliculatus_M_contigs9165_1_1 and H_canaliculatus_M_contigs40481_1_1 and H_canaliculatus_M_contigs2542_1_1 and H_canaliculatus_M_contigs47635_1_1) or (H_canaliculatus_M_contigs27085_1_1) or (H_canaliculatus_M_contigs40481_1_1 and H_canaliculatus_M_contigs2542_1_1) or (H_canaliculatus_M_contigs9165_1_1) or (H_canaliculatus_M_contigs40481_1_1) or (H_canaliculatus_M_contigs9165_2_1)

2. FRD
   a menaquinol + fumarate ⇌ a menaquinone + succinate  (cytosol)
   Genes: (H_canaliculatus_M_contigs11116_1_1) or (H_canaliculatus_M_contigs2056_1_1) or (H_canaliculatus_M_contigs4924_1_1) or (H_canaliculatus_M_contigs1494_1_1) or (H_canaliculatus_M_contigs32348_1_1 and H_canaliculatus_M_contigs11116_1_1 and H_canaliculatus_M_contigs51718_1_1) or (H_canaliculatus_M_contigs68533_1_1) or (H_canaliculatus_M_contigs49291_1_1) or (H_canaliculatus_M_contigs43380_1_1) or (H_canaliculatus_M_contigs33794_1_1) or (H_canaliculatus_M_contigs63504_1_1 and H_canaliculatus_M_contigs42719_1_1) or (H_canaliculatus_M_contigs53239_1_1) or (H_canaliculatus_M_contigs2056_1_1 and H_canaliculatus_M_contigs68533_1_1 and H_canaliculatus_M_contigs63504_1_1 and H_canaliculatus_M_contigs42719_1_1 and H_canaliculatus_M_contigs33794_1_1) or (H_canaliculatus_M_contigs4924_1_1 and H_canaliculatus_M_contigs49291_1_1) or (H_canaliculatus_M_contigs32348_1_1 and H_canaliculatus_M_contigs43380_1_1 and H_canaliculatus_M_contigs51718_1_1 and H_canaliculatus_M_contigs11116_1_1) or (H_canaliculatus_M_contigs63504_1_1)

3. Succinate:CoA ligase (ADP-forming)
   succinate + CoA + ATP ⇌ succinyl-CoA + ADP + phosphate  (cytosol)
   Genes: (H_canaliculatus_M_contigs22290_1_1 and H_canaliculatus_M_contigs52533_1_1 and H_canaliculatus_M_contigs31928_1_1) or (H_canaliculatus_M_contigs2309_1_1) or (H_canaliculatus_M_contigs35590_1_1) or (H_canaliculatus_M_contigs52533_1_1) or (H_canaliculatus_M_contigs31928_1_1) or (H_canaliculatus_M_contigs57842_1_1)

4. (S)-malate:NAD+ oxidoreductase
   (S)-malate + NAD+ ⇌ oxaloacetate + NADH + H+  (cytosol)
   Genes: (H_canaliculatus_M_contigs31590_1_1) or (H_canaliculatus_M_contigs25879_1_1 and H_canaliculatus_M_contigs9245_1_6) or (H_canaliculatus_M_contigs63224_1_1 and H_canaliculatus_M_contigs36254_1_1) or (H_canaliculatus_M_contigs25879_1_1) or (H_canaliculatus_M_contigs9245_1_6) or (H_canaliculatus_M_contigs63224_1_1 and H_canaliculatus_M_contigs16840_1_1 and H_canaliculatus_M_contigs16563_1_1 and H_canaliculatus_M_contigs36254_1_1) or (H_canaliculatus_M_contigs6700_1_1 and H_canaliculatus_M_contigs13845_1_1)

Genes: H_canaliculatus_M_contigs27522_1_1, H_canaliculatus_M_contigs9165_1_1, H_canaliculatus_M_contigs9165_2_1, H_canaliculatus_M_contigs47635_1_1, H_canaliculatus_M_contigs872_5_1, H_canaliculatus_M_contigs2542_1_1, H_canaliculatus_M_contigs27085_1_1, H_canaliculatus_M_contigs40481_1_1, H_canaliculatus_M_contigs31590_1_1, H_canaliculatus_M_contigs25879_1_1, H_canaliculatus_M_contigs9245_1_6, H_canaliculatus_M_contigs63224_1_1, H_canaliculatus_M_contigs36254_1_1, H_canaliculatus_M_contigs16840_1_1, H_canaliculatus_M_contigs16563_1_1, H_canaliculatus_M_contigs6700_1_1, H_canaliculatus_M_contigs13845_1_1, H_canaliculatus_M_contigs11116_1_1, H_canaliculatus_M_contigs2056_1_1, H_canaliculatus_M_contigs4924_1_1, H_canaliculatus_M_contigs1494_1_1, H_canaliculatus_M_contigs32348_1_1, H_canaliculatus_M_contigs51718_1_1, H_canaliculatus_M_contigs68533_1_1, H_canaliculatus_M_contigs49291_1_1, H_canaliculatus_M_contigs43380_1_1, H_canaliculatus_M_contigs33794_1_1, H_canaliculatus_M_contigs63504_1_1, H_canaliculatus_M_contigs42719_1_1, H_canaliculatus_M_contigs53239_1_1, H_canaliculatus_M_contigs22290_1_1, H_canaliculatus_M_contigs52533_1_1, H_canaliculatus_M_contigs31928_1_1, H_canaliculatus_M_contigs2309_1_1, H_canaliculatus_M_contigs35590_1_1, H_canaliculatus_M_contigs57842_1_1